Signaling by Receptor Tyrosine Kinases

Organism: Plasmodium falciparum
Source: Reactome R-PFA-9006934

Inferred computationally, by protein orthology, from the curated human pathway; names of forms and residue numbers follow that pathway's proteins.

Evidence (PubMed): 17604717, 20602996, 17496910, 15520807, 16260143

Parent pathway: Signaling Pathways
Sub-pathways:
- Signaling by VEGF
- Signaling by Type 1 Insulin-like Growth Factor 1 Receptor (IGF1R)
- Signaling by Insulin receptor
- Signaling by NTRKs

Genes (sub-pathways included) (27): CDPK1, CDPK2, CDPK3, CDPK4, PDEalpha, PDEbeta, PDEdelta, PDEgamma, PF3D7_0106100, PF3D7_0406100, PF3D7_0519200, PF3D7_0721900, PF3D7_0806800, PF3D7_0926000, PF3D7_0934500, PF3D7_1104900, PF3D7_1121900, PF3D7_1140100, PF3D7_1306600, PF3D7_1323200, PF3D7_1341900, PF3D7_1352600, PF3D7_1354400, PF3D7_1464700, Q7KQK7, Q8IID5, vapA